Peptidoglycan biosynthesis in Coprothermobacter proteolyticus DSM 5265

Class: Cell wall biogenesis. Proteins placed by automatic annotation (unreviewed entries).

Member: UDP-N-acetylmuramate dehydrogenase (EC 1.3.1.98). Genes: murB (COPRO5265_1156, B5Y9L7)
  UDP-N-acetyl-alpha-D-muramate + NADP(+) = UDP-N-acetyl-3-O-(1-carboxyvinyl)-alpha-D-glucosamine + NADPH + H(+) [RHEA:12248]
Member: UDP-N-acetylmuramoyl-L-alanine--D-glutamate ligase (EC 6.3.2.9). Genes: murD (COPRO5265_0674, B5Y8C5)
  UDP-N-acetyl-alpha-D-muramoyl-L-alanine + D-glutamate + ATP = UDP-N-acetyl-alpha-D-muramoyl-L-alanyl-D-glutamate + ADP + phosphate + H(+) [RHEA:16429]
Member: UDP-N-acetylmuramate--L-alanine ligase (EC 6.3.2.8). Genes: murC (COPRO5265_0799, B5Y8P9)
  UDP-N-acetyl-alpha-D-muramate + L-alanine + ATP = UDP-N-acetyl-alpha-D-muramoyl-L-alanine + ADP + phosphate + H(+) [RHEA:23372]
Other members. Genes: mviN2 (COPRO5265_1292, B5Y9Z5)
